Dimethylallyl diphosphate biosynthesis in Actinoplanes digitatis

Class: Isoprenoid biosynthesis. Proteins placed by automatic annotation (unreviewed entries).

Sub-pathway: dimethylallyl diphosphate from (2E)-4-hydroxy-3-methylbutenyl diphosphate
Step 1 of 1: 4-hydroxy-3-methylbut-2-enyl diphosphate reductase (EC 1.17.7.4). Genes: ispH (BJ971_000443, A0A7W7HSD1)
  dimethylallyl diphosphate + 2 oxidized [2Fe-2S]-[ferredoxin] + H2O = (2E)-4-hydroxy-3-methylbut-2-enyl diphosphate + 2 reduced [2Fe-2S]-[ferredoxin] + 2 H(+) [RHEA:24825]
  isopentenyl diphosphate + 2 oxidized [2Fe-2S]-[ferredoxin] + H2O = (2E)-4-hydroxy-3-methylbut-2-enyl diphosphate + 2 reduced [2Fe-2S]-[ferredoxin] + 2 H(+) [RHEA:24488]

Sub-pathway: dimethylallyl diphosphate from isopentenyl diphosphate
Step 1 of 1: isopentenyl-diphosphate Delta-isomerase (EC 5.3.3.2). Genes: idi (BJ971_007660, A0A7W7MUY1)
  isopentenyl diphosphate = dimethylallyl diphosphate [RHEA:23284]
